Organism: Serpentinimonas maccroryi. Proteins placed by automatic annotation (unreviewed entries).

Member: glycerol-3-phosphate dehydrogenase [NAD(P)(+)] (EC 1.1.1.94); glycerol-3-phosphate dehydrogenase (NAD(+)) (EC 1.1.1.8). Genes: gpsA (SMCB_1227, A0A060NQ22)
  sn-glycerol 3-phosphate + NAD(+) = dihydroxyacetone phosphate + NADH + H(+) [RHEA:11092]
  sn-glycerol 3-phosphate + NADP(+) = dihydroxyacetone phosphate + NADPH + H(+) [RHEA:11096]

Pathway: glycerophospholipid metabolism (membrane lipid metabolism) in Serpentinimonas maccroryi.
